Organism: Manihot esculenta
Source: MapMan bin assignment (MapMan store resource 540)

Genes assigned to this bin (95):
- LOC110612524 (ethylene-responsive transcription factor WIN1)
- LOC110614049 (ethylene-responsive transcription factor ERF003)
- LOC110621814 (ethylene-responsive transcription factor ERF087)
- LOC110615042 (ethylene-responsive transcription factor CRF6)
- LOC110605494 (ethylene-response factor C3)
- LOC110627500 (ethylene-responsive transcription factor 5)
- LOC110611142 (ethylene-responsive transcription factor ERF003)
- LOC110621847 (ethylene-responsive transcription factor CRF2)
- LOC110603443 (ethylene-responsive transcription factor 12)
- LOC110602675 (ethylene-responsive transcription factor ERF098)
- LOC110604056 (ethylene-responsive transcription factor SHINE 2)
- LOC110614851 (ethylene-responsive transcription factor CRF6)
- LOC110624639 (ethylene-responsive transcription factor ERF109)
- LOC110604662 (pathogenesis-related genes transcriptional activator PTI5)
- LOC110621419 (ethylene-responsive transcription factor ERN1)
- LOC110602617 (ethylene-responsive transcription factor ERF098)
- LOC110607625 (ethylene-responsive transcription factor CRF2)
- LOC110617678 (ethylene-responsive transcription factor ERN2)
- LOC110603508 (ethylene-responsive transcription factor ERF091)
- LOC110618538 (ethylene-responsive transcription factor 3)
- LOC110626152 (ethylene-responsive transcription factor ERF113)
- LOC110612263 (ethylene-responsive transcription factor ERF096)
- LOC110618698 (ethylene-responsive transcription factor 2)
- manes.13g041400
- LOC110614374 (ethylene-responsive transcription factor 13)
- LOC110625505 (ethylene-responsive transcription factor WIN1)
- LOC110602590 (ethylene-responsive transcription factor 3)
- LOC110629328 (ethylene-responsive transcription factor 9)
- LOC110608626 (ethylene-responsive transcription factor ERN1)
- manes.s034200
- manes.05g116800
- LOC110631220 (ethylene-responsive transcription factor ERF106)
- LOC110628722 (EPIDERMAL PATTERNING FACTOR-like protein 9)
- LOC110610335 (ethylene-responsive transcription factor ERN1)
- LOC110621326 (ethylene-responsive transcription factor 5)
- LOC110607385 (ethylene-responsive transcription factor ABR1)
- LOC110630577 (ethylene-responsive transcription factor ERF096)
- manes.05g040000
- LOC110623902 (ethylene-responsive transcription factor 3)
- LOC110626587 (ethylene-responsive transcription factor RAP2-12)
- LOC110600617 (ethylene-responsive transcription factor ERF105)
- LOC110604777 (ethylene-responsive transcription factor 12)
- LOC110630483 (ethylene-responsive transcription factor ESR2)
- LOC110628619 (ethylene-response factor C3)
- LOC110602634 (ethylene-responsive transcription factor 3)
- LOC110610790 (ethylene-responsive transcription factor 4)
- LOC110610896 (ethylene-responsive transcription factor RAP2-3)
- LOC110612262 (ethylene-responsive transcription factor ERF098)
- LOC110610482 (ethylene-responsive transcription factor ERF086)
- LOC110615542 (ethylene-responsive transcription factor 13)
- LOC110613723 (ethylene-responsive transcription factor RAP2-12)
- LOC110609408 (ethylene-responsive transcription factor 6)
- LOC110627812 (ethylene-responsive transcription factor ABR1)
- LOC110613170 (ethylene-responsive transcription factor LEP)
- LOC110612220 (ethylene-responsive transcription factor SHINE 2)
- LOC110622474 (ethylene-responsive transcription factor ERF113)
- LOC110627101 (ethylene-responsive transcription factor LEP)
- LOC110621756 (ethylene-response factor C3)
- LOC110605960 (ethylene-responsive transcription factor ABR1)
- LOC110627045 (ethylene-responsive transcription factor ERF003)
- LOC110610932 (ethylene-responsive transcription factor 1B)
- LOC110602965 (ethylene-responsive transcription factor 4)
- LOC110619483 (ethylene-responsive transcription factor ERF117)
- manes.01g262100
- LOC110600889 (ethylene-responsive transcription factor RAP2-3)
- manes.05g054300
- LOC110618055 (ethylene-responsive transcription factor ERF107)
- LOC110604057 (ethylene-responsive transcription factor ERF003)
- LOC110629547 (ethylene-response factor C3)
- LOC110600792 (ethylene-responsive transcription factor ERF086)
- LOC110616957 (ethylene-responsive transcription factor 2)
- LOC110630118 (uncharacterized LOC110630118)
- LOC110621346 (ethylene-responsive transcription factor ERF113)
- LOC110627287 (ethylene-responsive transcription factor ESR2)
- LOC110616467 (ethylene-responsive transcription factor ERF105)
- LOC110600800 (ethylene-responsive transcription factor 1B)
- LOC110604630 (ethylene-responsive transcription factor 4)
- LOC110616697 (ethylene-responsive transcription factor CRF4)
- LOC110616899 (ethylene-responsive transcription factor ERF115)
- LOC110614279 (ethylene-responsive transcription factor ERN1)
- LOC110609197 (ethylene-responsive transcription factor ERN1)
- LOC110629679 (EPIDERMAL PATTERNING FACTOR-like protein 9)
- LOC110618093 (ethylene-responsive transcription factor WIN1)
- LOC110600124 (ethylene-responsive transcription factor ERF119)
- LOC110630458 (ethylene-responsive transcription factor ERF109)
- LOC110607160 (pathogenesis-related genes transcriptional activator PTI6)
- LOC110616315 (ethylene-responsive transcription factor RAP2-12)
- LOC110602674 (ethylene-responsive transcription factor ERF096)
- LOC110630472 (ethylene-responsive transcription factor ERF098)
- LOC110601704 (ethylene-responsive transcription factor ERN1)
- LOC110631047 (ethylene-responsive transcription factor ERF115)
- LOC110609410 (ethylene-responsive transcription factor 6)
- LOC110613952 (ethylene-responsive transcription factor ERF113)
- LOC110623407 (ethylene-response factor C3)
- LOC110626234 (ethylene-responsive transcription factor ERF003)

MapMan bin: RNA biosynthesis > transcriptional regulation > AP2/ERF  transcription factor superfamily > transcription factor (ERF)
Identifier: 15.5.7.1
Parent bin: RNA biosynthesis > transcriptional regulation > AP2/ERF  transcription factor superfamily
